Organism: Desulfomicrobium baculatum DSM 4028. Proteins placed by automatic annotation (unreviewed entries).

Sub-pathway: UDP-alpha-D-glucuronate from UDP-alpha-D-glucose
Step 1 of 1: UDP-glucose 6-dehydrogenase (EC 1.1.1.22). Genes: Dbac_1843 (C7LWQ1)
  UDP-alpha-D-glucose + 2 NAD(+) + H2O = UDP-alpha-D-glucuronate + 2 NADH + 3 H(+) [RHEA:23596]

Pathway: UDP-alpha-D-glucuronate biosynthesis (nucleotide-sugar biosynthesis) in Desulfomicrobium baculatum DSM 4028.
